Pathway: Porphyrin metabolism - Mariniplasma anaerobium
KEGG pathway manr00860
Organism: Mariniplasma anaerobium (Prokaryotes > Bacteria > Mycoplasmatota > Mariniplasma)
Projected from a reference pathway through KEGG orthologs, so not all of it need apply to this organism.
Class: Metabolism > Metabolism of cofactors and vitamins

Porphyrins are a group of chemical compounds with the backbone ring structure consisting of four linked pyrrole units. Metal complexes of porphyrins, as well as those of corrinoids with the one-carbon shorter ring structure, play important biological roles. They include iron-containing heme, magnesium-containing chlorophyll, nickel-containing coenzyme F430 and cobalt-containing cobamide (such as vitamin B12 coenzyme) as shown in this map.

## Reactions
Coproporphyrinogen III => Protoporphyrinogen IX. Coproporphyrinogen III + 2 S-Adenosyl-L-methionine <=> Protoporphyrinogen IX + 2 CO2 + 2 L-Methionine + 2 5'-Deoxyadenosine (R06895, EC 1.3.98.3). Catalysed by oxygen-independent coproporphyrinogen III oxidase: hemN (MPAN_008950).
Cob(II)yrinate a,c diamide => Adenosyl cobyrinate a,c diamide. 2 ATP + 2 Cob(II)yrinate a,c diamide + [Reduced NADPH---hemoprotein reductase] <=> 2 Triphosphate + 2 Adenosyl cobyrinate a,c diamide + [Oxidized NADPH---hemoprotein reductase] (R12184, EC 2.5.1.17). Catalysed by cob(I)alamin adenosyltransferase: MPAN_008550.
Cob(I)yrinate a,c diamide => Adenosyl cobyrinate a,c diamide. Cob(I)yrinate a,c diamide + ATP <=> Adenosyl cobyrinate a,c diamide + Triphosphate (R05220, EC 2.5.1.17). Catalysed by cob(I)alamin adenosyltransferase: MPAN_008550.
Heme => Biliverdin-IX-delta + Fe2+. Heme + 3 Reduced acceptor + 3 Oxygen <=> Biliverdin-IX-delta + CO + Fe2+ + 3 Acceptor + 3 H2O (R11816, EC 1.14.99.58). Catalysed by heme oxygenase (biliverdin-IX-beta and delta-forming): MPAN_012100.
Heme => Biliverdin-IX-beta + Fe2+. Heme + 3 Reduced acceptor + 3 Oxygen <=> Biliverdin-IX-beta + CO + Fe2+ + 3 Acceptor + 3 H2O (R11817, EC 1.14.99.58). Catalysed by heme oxygenase (biliverdin-IX-beta and delta-forming): MPAN_012100.
Cob(I)alamin => Cobamide coenzyme. ATP + Cob(I)alamin <=> Triphosphate + Cobamide coenzyme (R01492, EC 2.5.1.17). Catalysed by cob(I)alamin adenosyltransferase: MPAN_008550.
Cobinamide => Adenosyl cobinamide. ATP + Cobinamide <=> Triphosphate + Adenosyl cobinamide (R07268, EC 2.5.1.17). Catalysed by cob(I)alamin adenosyltransferase: MPAN_008550.
